Organism: Brassica napus
Source: MapMan bin assignment (PLAZA 5.0)

Genes assigned to this bin (2):
- A09p29950
- C09p37900

MapMan bin: Redox homeostasis > glutathione-based redox regulation > glutathione degradation > deaminated-glutathione amidase
Identifier: 10.3.2.3
Parent bin: Redox homeostasis > glutathione-based redox regulation > glutathione degradation
